# Pyrimidine metabolism - Streptomyces leeuwenhoekii
KEGG pathway sle00240
Organism: Streptomyces leeuwenhoekii (Prokaryotes > Bacteria > Actinomycetota > Streptomyces)
The steps and any description are KEGG's general ones. This genome's genes are matched to them by orthology.
Class: Metabolism > Nucleotide metabolism

[Pyrimidine deoxyribonucleotide biosynthesis, UDP => dTTP (module M00938, complete in this genome)]
1. UDP => dUDP. dUDP + Thioredoxin disulfide + H2O <=> Thioredoxin + UDP (R02018, EC 1.17.4.1). Catalysed by ribonucleoside-diphosphate reductase alpha chain: sle_25130, sle_18670; ribonucleoside-diphosphate reductase beta chain: sle_25140.
2. dUDP <=> dUTP. ATP + dUDP <=> ADP + dUTP (R02331, EC 2.7.4.6). Catalysed by nucleoside-diphosphate kinase: sle_46270.
3. dUTP => dUMP. dUTP + H2O <=> dUMP + Diphosphate (R02100, EC 3.6.1.23). Catalysed by dUTP diphosphatase: sle_18180.
4. dUMP => dTMP. 5,10-Methylenetetrahydrofolate + dUMP + NADPH + H+ <=> Tetrahydrofolate + dTMP + NADP+ (R06613, EC 2.1.1.148). Catalysed by thymidylate synthase (FAD): sle_19260, sle1_013.
5. dTMP => dTDP. ATP + dTMP <=> ADP + dTDP (R02094, EC 2.7.4.9). Catalysed by dTMP kinase: sle_32590, sle_23280.
6. dTDP <=> dTTP. ATP + dTDP <=> ADP + dTTP (R02093, EC 2.7.4.6). Catalysed by nucleoside-diphosphate kinase: sle_46270.

[Pyrimidine ribonucleotide biosynthesis, UMP => UDP/UTP,CDP/CTP (module M00052, complete in this genome)]
1. UMP <=> UDP. ATP + UMP <=> ADP + UDP (R00158, EC 2.7.4.22). Catalysed by uridylate kinase: sle_20370.
2. UDP <=> UTP. ATP + UDP <=> ADP + UTP (R00156, EC 2.7.4.6). Catalysed by nucleoside-diphosphate kinase: sle_46270.
3. UTP => CTP. ATP + UTP + Ammonia <=> ADP + Orthophosphate + CTP (R00571, EC 6.3.4.2). Catalysed by CTP synthase: sle_53580. Alternatively: ATP + UTP + L-Glutamine + H2O <=> ADP + Orthophosphate + CTP + L-Glutamate (R00573, EC 6.3.4.2). Catalysed by CTP synthase: sle_53580.
4. CTP <=> CDP. ATP + CDP <=> ADP + CTP (R00570, EC 2.7.4.6). Catalysed by nucleoside-diphosphate kinase: sle_46270.

[Deoxyribonucleotide biosynthesis, ADP/GDP/CDP/UDP => dATP/dGTP/dCTP/dUTP (module M00053, complete in this genome)]
1. ADP => dADP. dADP + Thioredoxin disulfide + H2O <=> Thioredoxin + ADP (R02017, EC 1.17.4.1). Catalysed by ribonucleoside-diphosphate reductase alpha chain: sle_25130, sle_18670; ribonucleoside-diphosphate reductase beta chain: sle_25140.
2. dADP => dATP. ATP + dADP <=> ADP + dATP (R01137, EC 2.7.4.6). Catalysed by nucleoside-diphosphate kinase: sle_46270.
3. New starting compound: GDP => dGDP. dGDP + Thioredoxin disulfide + H2O <=> GDP + Thioredoxin (R02019, EC 1.17.4.1). Catalysed by ribonucleoside-diphosphate reductase alpha chain: sle_25130, sle_18670; ribonucleoside-diphosphate reductase beta chain: sle_25140.
4. dGDP => dGTP. ATP + dGDP <=> ADP + dGTP (R01857, EC 2.7.4.6). Catalysed by nucleoside-diphosphate kinase: sle_46270.
5. New starting compound: CDP => dCDP. dCDP + Thioredoxin disulfide + H2O <=> Thioredoxin + CDP (R02024, EC 1.17.4.1). Catalysed by ribonucleoside-diphosphate reductase alpha chain: sle_25130, sle_18670; ribonucleoside-diphosphate reductase beta chain: sle_25140.
6. dCDP <=> dCTP. ATP + dCDP <=> ADP + dCTP (R02326, EC 2.7.4.6). Catalysed by nucleoside-diphosphate kinase: sle_46270.
7. New starting compound: UDP => dUDP. Reaction R02018 (sle_25130, sle_18670, sle_25140), as in step 1 of module M00938.
8. dUDP <=> dUTP. Reaction R02331 (sle_46270), as in step 2 of module M00938.

[De novo pyrimidine biosynthesis, glutamine (+ PRPP) => UMP (module M00051, partly present)]
1. L-Glutamine => Carbamoyl phosphate. 2 ATP + L-Glutamine + HCO3- + H2O <=> 2 ADP + Orthophosphate + L-Glutamate + Carbamoyl phosphate (R00575, EC 6.3.5.5). Catalysed by carbamoyl-phosphate synthase large subunit: sle_56260; carbamoyl-phosphate synthase small subunit: sle_56250.
2. Carbamoyl phosphate => N-Carbamoyl-L-aspartate. Carbamoyl phosphate + L-Aspartate <=> Orthophosphate + N-Carbamoyl-L-aspartate (R01397, EC 2.1.3.2). Catalysed by aspartate carbamoyltransferase catalytic subunit: sle_56220.
3. N-Carbamoyl-L-aspartate <=> (S)-Dihydroorotate. (S)-Dihydroorotate + H2O <=> N-Carbamoyl-L-aspartate (R01993, EC 3.5.2.3). Catalysed by dihydroorotase: sle_56230.
4. (S)-Dihydroorotate <=> Orotate. (S)-Dihydroorotate + Quinone <=> Orotate + Hydroquinone (R01868, EC 1.3.5.2). Catalysed by dihydroorotate dehydrogenase: sle_56270.
5. Orotate + 5-Phospho-alpha-D-ribose 1-diphosphate <=> Orotidine 5'-phosphate. Orotidine 5'-phosphate + Diphosphate <=> Orotate + 5-Phospho-alpha-D-ribose 1-diphosphate (R01870, EC 2.4.2.10). Catalysed by orotate phosphoribosyltransferase: sle_33820.
6. Orotidine 5'-phosphate => UMP. Orotidine 5'-phosphate <=> UMP + CO2 (R00965, EC 4.1.1.23). Catalysed by orotidine-5'-phosphate decarboxylase: sle_56280.

[Pyrimidine degradation, uracil => beta-alanine, thymine => 3-aminoisobutanoate (module M00046, partly present)]
1. Uracil <=> 5,6-Dihydrouracil. Reaction R00978 or R00977. No gene is listed for this step.
2. 5,6-Dihydrouracil <=> 3-Ureidopropionate. 5,6-Dihydrouracil + H2O <=> 3-Ureidopropionate (R02269, EC 3.5.2.2). Catalysed by dihydropyrimidinase: sle_13610.
3. 3-Ureidopropionate => beta-Alanine. 3-Ureidopropionate + H2O <=> beta-Alanine + CO2 + Ammonia (R00905, EC 3.5.1.6). Catalysed by beta-ureidopropionase: sle_13630; beta-ureidopropionase / N-carbamoyl-L-amino-acid hydrolase: sle_42050.
4. New starting compound: Thymine <=> (R)-5,6-Dihydrothymine. Reaction R01415 or R11026. No gene is listed for this step.
5. (R)-5,6-Dihydrothymine <=> (R)-3-Ureidoisobutyrate. (R)-5,6-Dihydrothymine + H2O <=> (R)-3-Ureidoisobutyrate (R03055, EC 3.5.2.2). Catalysed by dihydropyrimidinase: sle_13610.
6. (R)-3-Ureidoisobutyrate => (R)-3-Amino-2-methylpropanoate. (R)-3-Ureidoisobutyrate + H2O <=> (R)-3-Amino-2-methylpropanoate + CO2 + Ammonia (R04666, EC 3.5.1.6). Catalysed by beta-ureidopropionase: sle_13630; beta-ureidopropionase / N-carbamoyl-L-amino-acid hydrolase: sle_42050.

[Further reactions]
  3-Oxopropanoate => 3-Hydroxypropanoate. 3-Hydroxypropanoate + NADP+ <=> 3-Oxopropanoate + NADPH + H+ (R09289, EC 1.1.1.-). Catalysed by 3-hydroxypropanoate dehydrogenase: sle_26590.
  Uracil => UMP. UMP + Diphosphate <=> Uracil + 5-Phospho-alpha-D-ribose 1-diphosphate (R00966, EC 2.4.2.9). Catalysed by uracil phosphoribosyltransferase: sle_37190; pyrimidine operon attenuation protein / uracil phosphoribosyltransferase: sle_56210.
  UMP => Uridine. UMP + H2O <=> Uridine + Orthophosphate (R00963, EC 3.1.3.5). Catalysed by 5'-nucleotidase: sle_38050; 5'-nucleotidase: sle_44130.
  Uridine => UMP. ATP + Uridine <=> ADP + UMP (R00964, EC 2.7.1.48). Catalysed by uridine kinase: sle_27680.
  Uracil <=> Pseudouridine 5'-phosphate. Uracil + D-Ribose 5-phosphate <=> Pseudouridine 5'-phosphate + H2O (R01055, EC 4.2.1.70). Catalysed by pseudouridylate synthase: sle_51690.
  Uridine => UMP. UTP + Uridine <=> UDP + UMP (R00967). Catalysed by uridine kinase: sle_27680.
  Uridine => UMP. GTP + Uridine <=> GDP + UMP (R00968, EC 2.7.1.48). Catalysed by uridine kinase: sle_27680.
  Uridine => UMP. ITP + Uridine <=> IDP + UMP (R00970). Catalysed by uridine kinase: sle_27680.
  Uridine => UMP. dGTP + Uridine <=> dGDP + UMP (R01880). Catalysed by uridine kinase: sle_27680.
  Uridine => UMP. dTTP + Uridine <=> dTDP + UMP (R02097). Catalysed by uridine kinase: sle_27680.
  Uridine => UMP. dCTP + Uridine <=> dCDP + UMP (R02327). Catalysed by uridine kinase: sle_27680.
  Uridine => UMP. dUTP + Uridine <=> dUDP + UMP (R02332). Catalysed by uridine kinase: sle_27680.
  dUMP => dUDP. ATP + dUMP <=> ADP + dUDP (R02098, EC 2.7.4.9). Catalysed by dTMP kinase: sle_32590, sle_23280.
  dUMP => Deoxyuridine. dUMP + H2O <=> Deoxyuridine + Orthophosphate (R02102, EC 3.1.3.5). Catalysed by 5'-nucleotidase: sle_38050; 5'-nucleotidase: sle_44130.
  Deoxyuridine => dUMP. ATP + Deoxyuridine <=> ADP + dUMP (R02099, EC 2.7.1.21). Catalysed by thymidine kinase: sle_18340.
  Deoxyuridine <=> Uracil. Deoxyuridine + Orthophosphate <=> Uracil + 2-Deoxy-D-ribose 1-phosphate (R02484, EC 2.4.2.4). Catalysed by thymidine phosphorylase: sle_27840.
  dTMP => Thymidine. dTMP + H2O <=> Thymidine + Orthophosphate (R01569, EC 3.1.3.5). Catalysed by 5'-nucleotidase: sle_38050; 5'-nucleotidase: sle_44130.
  Thymidine => dTMP. ATP + Thymidine <=> ADP + dTMP (R01567, EC 2.7.1.21). Catalysed by thymidine kinase: sle_18340.
  Thymidine <=> Thymine + 2-Deoxy-D-ribose 1-phosphate. Thymidine + Orthophosphate <=> Thymine + 2-Deoxy-D-ribose 1-phosphate (R01570, EC 2.4.2.4). Catalysed by thymidine phosphorylase: sle_27840.
  dTTP => dTMP. dTTP + H2O <=> dTMP + Diphosphate (R11323, EC 3.6.1.-). Catalysed by nucleoside triphosphate pyrophosphatase: sle_27540.
  UTP => UMP. UTP + H2O <=> UMP + Diphosphate (R00662, EC 3.6.1.-). Catalysed by nucleoside triphosphate pyrophosphatase: sle_27540.
  CTP => CMP. CTP + H2O <=> CMP + Diphosphate (R00515, EC 3.6.1.-). Catalysed by nucleoside triphosphate pyrophosphatase: sle_27540.
  Cytosine => Uracil. Cytosine + H2O <=> Uracil + Ammonia (R00974, EC 3.5.4.1). Catalysed by cytosine/creatinine deaminase: sle_30030.
  Cytidine => CMP. ATP + Cytidine <=> ADP + CMP (R00513, EC 2.7.1.48). Catalysed by uridine kinase: sle_27680.
  CMP => Cytidine. CMP + H2O <=> Cytidine + Orthophosphate (R00511, EC 3.1.3.5). Catalysed by 5'-nucleotidase: sle_38050; 5'-nucleotidase: sle_44130.
  Cytidine => CMP. UTP + Cytidine <=> UDP + CMP (R00516). Catalysed by uridine kinase: sle_27680.
  CMP <=> CDP. ATP + CMP <=> ADP + CDP (R00512, EC 2.7.4.25). Catalysed by CMP/dCMP kinase: sle_53710.
  dCMP => Deoxycytidine. dCMP + H2O <=> Deoxycytidine + Orthophosphate (R01664, EC 3.1.3.5). Catalysed by 5'-nucleotidase: sle_38050; 5'-nucleotidase: sle_44130.
  dCMP <=> dCDP. ATP + dCMP <=> ADP + dCDP (R01665, EC 2.7.4.25). Catalysed by CMP/dCMP kinase: sle_53710.
  2'-Deoxy-5-hydroxymethylcytidine-5'-diphosphate => 2'-Deoxy-5-hydroxymethylcytidine-5'-triphosphate. 2'-Deoxy-5-hydroxymethylcytidine-5'-diphosphate + ATP <=> 2'-Deoxy-5-hydroxymethylcytidine-5'-triphosphate + ADP (R00139, EC 2.7.4.6). Catalysed by nucleoside-diphosphate kinase: sle_46270.
  Deoxycytidine => Deoxyuridine. Deoxycytidine + H2O <=> Deoxyuridine + Ammonia (R02485, EC 3.5.4.5). Catalysed by cytidine deaminase: sle_27850.
  dCTP => dUTP. dCTP + H2O <=> dUTP + Ammonia (R02325, EC 3.5.4.13). Catalysed by dCTP deaminase: sle_34210, sle1_014.
  Cytidine => CMP. GTP + Cytidine <=> GDP + CMP (R00517, EC 2.7.1.48). Catalysed by uridine kinase: sle_27680.
  Cytidine => CMP. dATP + Cytidine <=> dADP + CMP (R01548). Catalysed by uridine kinase: sle_27680.
  Cytidine => Uridine. Cytidine + H2O <=> Uridine + Ammonia (R01878, EC 3.5.4.5). Catalysed by cytidine deaminase: sle_27850.
  Cytidine => CMP. dGTP + Cytidine <=> dGDP + CMP (R02091). Catalysed by uridine kinase: sle_27680.
  Cytidine => CMP. dCTP + Cytidine <=> dCDP + CMP (R02371). Catalysed by uridine kinase: sle_27680.
  Cytidine => CMP. dUTP + Cytidine <=> dUDP + CMP (R02372). Catalysed by uridine kinase: sle_27680.
  5-Methylcytosine => Thymine. 5-Methylcytosine + H2O <=> Thymine + Ammonia (R01411, EC 3.5.4.1). Catalysed by cytosine/creatinine deaminase: sle_30030.
  2',3'-Cyclic UMP => 3'-UMP. 2',3'-Cyclic UMP + H2O <=> 3'-UMP (R03538, EC 3.1.4.16). Catalysed by 2',3'-cyclic-nucleotide 2'-phosphodiesterase / 3'-nucleotidase: sle_51240.
  3'-UMP => Uridine. 3'-UMP + H2O <=> Uridine + Orthophosphate (R01877, EC 3.1.3.6). Catalysed by 2',3'-cyclic-nucleotide 2'-phosphodiesterase / 3'-nucleotidase: sle_51240.
  2',3'-Cyclic CMP => 3'-CMP. 2',3'-Cyclic CMP + H2O <=> 3'-CMP (R03929, EC 3.1.4.16). Catalysed by 2',3'-cyclic-nucleotide 2'-phosphodiesterase / 3'-nucleotidase: sle_51240.
  3'-CMP => Cytidine. 3'-CMP + H2O <=> Cytidine + Orthophosphate (R02370, EC 3.1.3.6). Catalysed by 2',3'-cyclic-nucleotide 2'-phosphodiesterase / 3'-nucleotidase: sle_51240.

[Modules complete in this genome]
  Pyrimidine ribonucleotide biosynthesis, UMP => UDP/UTP,CDP/CTP (M00052)
  Deoxyribonucleotide biosynthesis, ADP/GDP/CDP/UDP => dATP/dGTP/dCTP/dUTP (M00053)
  Pyrimidine deoxyribonucleotide biosynthesis, UDP => dTTP (M00938)
